MapMan bin: RNA processing > organelle machinery > RNA modification > C-to-U RNA editing > PPR-type RNA editing factor activities > RNA editing factor (SEL1/PDM1)
Species: Cardamine hirsuta
Database: MapMan bin assignment (PLAZA 5.0)
Identifier: 16.11.3.3.4.39
Parent bin: RNA processing > organelle machinery > RNA modification > C-to-U RNA editing > PPR-type RNA editing factor activities

Genes assigned to this bin (1):
- CARHR225370
